A KEGG organism pathway
Organism: Brevundimonas vancanneytii (Prokaryotes > Bacteria > Alphaproteobacteria > Brevundimonas)
Derived from the reference map by orthology, which does not show that the pathway is active here.

Reactions
  3-Oxo-OPC8-CoA => OPC6-CoA. OPC6-CoA + Acetyl-CoA <=> CoA + 3-Oxo-OPC8-CoA (R07891, EC 2.3.1.16). Catalysed by acetyl-CoA acyltransferase: fadA_4 (NCTC9239_02347).
  3-Oxo-OPC6-CoA => OPC4-CoA. OPC4-CoA + Acetyl-CoA <=> CoA + 3-Oxo-OPC6-CoA (R07895, EC 2.3.1.16). Catalysed by acetyl-CoA acyltransferase: fadA_4.
  3-Oxo-OPC4-CoA => (+)-7-Isojasmonic acid CoA. (+)-7-Isojasmonic acid CoA + Acetyl-CoA <=> CoA + 3-Oxo-OPC4-CoA (R07899, EC 2.3.1.16). Catalysed by acetyl-CoA acyltransferase: fadA_4.

This pathway is alpha-Linolenic acid metabolism - Brevundimonas vancanneytii.
KEGG pathway bvy00592
Class: Metabolism > Lipid metabolism
